Mureine biosynthesis in Loktanella salsilacus 1A07899

Genome GCF_024206795.1 (Alphaproteobacteria); 11 of 11 orthologous groups present.

- MurA, UDP-N-acetylglucosamine enolpyruvyl transferase (COG0766; EC 2.5.1.7): KBW81_RS04610 (WP_254248505.1, 422 aa)
- MurB, UDP-N-acetylmuramate dehydrogenase (COG0812; 1.3.1.98): KBW81_RS05075 (WP_254248557.1, 311 aa)
- MurC, UDP-N-acetylmuramate-alanine ligase (COG0773; EC 6.3.2.8): KBW81_RS05060 (WP_254248555.1, 465 aa)
- MurD, UDP-N-acetylmuramoylalanine-D-glutamate ligase (COG0771; EC 6.3.2.9): KBW81_RS05040 (WP_254249004.1, 465 aa)
- MurE, UDP-N-acetylmuramyl tripeptide synthase (COG0769; EC 6.3.2.13): KBW81_RS05020 (WP_254248550.1, 495 aa)
- MurF, UDP-N-acetylmuramyl pentapeptide synthase (COG0770; EC 6.3.2.10): KBW81_RS05025 (WP_254248551.1, 472 aa)
- Rfe, UDP-N-acetylmuramyl pentapeptide phosphotransferase/UDP-N-acetylglucosamine-1-phosphate transferase (COG0472; EC 2.7.8.13): KBW81_RS05030 (WP_090184434.1, 360 aa)
- MurG, UDP-N-acetylglucosamine:LPS N-acetylglucosamine transferase (COG0707; EC 2.4.1.227): KBW81_RS05055 (WP_254248554.1, 362 aa)
- MurI, Glutamate racemase (COG0796; EC 5.1.1.3): KBW81_RS06115 (WP_090183957.1, 270 aa)
- DdlA, D-alanine-D-alanine ligase (COG1181; EC 6.3.2.4): KBW81_RS05080 (WP_175499117.1, 306 aa)
- Alr, Alanine racemase (COG0787; EC 5.1.1.1): KBW81_RS05650 (WP_254248629.1, 344 aa)
